Organism: Spirodela polyrhiza
Source: MapMan bin assignment (PLAZA 5.0)

Genes assigned to this bin (2):
- Spipo16G0033900
- Spipo1G0039600

MapMan bin: Coenzyme metabolism > chlorophyll metabolism > chlorophyll biosynthesis > protochlorophyllide oxidoreductase (POR) activities > light-dependent POR
Identifier: 7.13.1.4.1
Parent bin: Coenzyme metabolism > chlorophyll metabolism > chlorophyll biosynthesis > protochlorophyllide oxidoreductase (POR) activities
